Do004161.1 targets
Dichanthelium oligosanthes, PlantRegMap

Method: promoter scan with the factor's binding motif, no further support

Genes with the motif in their promoter (208):
Do000390.1, Do000574.1, Do001078.1, Do001096.1, Do001191.1, Do001292.1, Do001367.1, Do001432.1, Do001530.1, Do001767.1, Do001825.1, Do001839.1, Do001890.1, Do002317.1, Do002350.1, Do002759.1, Do003075.1, Do003420.1, Do003565.1, Do003666.1, Do004276.1, Do004574.1, Do004641.1, Do004797.1, Do004908.1,
Do004909.1, Do004967.1, Do005084.1, Do005117.1, Do005140.1, Do005236.1, Do005288.1, Do005887.1, Do006141.1, Do006167.1, Do006286.1, Do006322.1, Do006707.1, Do006729.1, Do006734.1, Do006735.1, Do006971.1, Do007268.1, Do007292.1, Do007454.1, Do007643.1, Do007869.1, Do007895.1, Do008046.1, Do008149.1,
Do008297.1, Do008301.1, Do008485.1, Do008982.1, Do009059.1, Do009147.1, Do009264.1, Do009308.1, Do009390.1, Do009705.1, Do009763.1, Do009792.1, Do009817.1, Do010331.1, Do010396.1, Do010464.1, Do010672.1, Do010772.1, Do010786.1, Do011502.1, Do011601.1, Do011692.1, Do011814.1, Do011920.1, Do011992.1,
Do012024.1, Do012735.1, Do013070.1, Do013156.1, Do013165.1, Do013883.1, Do014009.1, Do014173.1, Do014175.1, Do014402.1, Do014435.1, Do014788.1, Do014941.1, Do014988.1, Do015152.1, Do015178.1, Do015378.1, Do015471.1, Do015655.1, Do015677.1, Do015975.1, Do015982.1, Do016011.1, Do016117.1, Do016482.1,
Do016608.1, Do016762.1, Do016870.1, Do017024.1, Do017146.1, Do017199.1, Do017413.1, Do017416.1, Do017539.1, Do017725.1, Do018076.1, Do018319.1, Do018364.1, Do018386.1, Do018493.1, Do018679.1, Do018697.1, Do018710.1, Do018828.1, Do018940.1, Do019253.1, Do019485.1, Do019549.1, Do019816.1, Do019845.1,
Do019936.1, Do020343.1, Do020562.1, Do020634.1, Do020862.1, Do020866.1, Do020933.1, Do020935.1, Do020954.1, Do021283.1, Do021379.1, Do021434.1, Do021449.1, Do021531.1, Do021793.1, Do021822.1, Do022006.1, Do022198.1, Do022346.1, Do022462.1, Do022488.1, Do023016.1, Do023017.1, Do023199.1, Do023475.1,
Do023548.1, Do023610.1, Do023666.1, Do023977.1, Do024382.1, Do024387.1, Do024465.1, Do024474.1, Do024498.1, Do024640.1, Do024737.1, Do024747.1, Do024886.1, Do025008.1, Do025490.1, Do025555.1, Do025584.1, Do025683.1, Do025686.1, Do025889.1, Do025890.1, Do025976.1, Do026412.1, Do026648.1, Do026802.1,
Do026804.1, Do026834.1, Do026934.1, Do026957.1, Do026967.1, Do026969.1, Do026975.1, Do027002.1, Do027064.1, Do027179.1, Do027376.1, Do027418.1, Do027468.1, Do027571.1, Do027740.1, Do027842.1, Do027946.1, Do027974.1, Do028067.1, Do028145.1, Do028196.1, Do028207.1, Do028247.1, Do028253.1, Do028302.1,
Do028347.1, Do028544.1, Do028590.1, Do028841.1, Do029438.1, Do029511.1, Do029568.1, Do029856.1
